# Protein biosynthesis > ribosome biogenesis > rRNA biosynthesis > post-transcriptional rRNA modification > methylation > C/D small nucleolar ribonucleoprotein (snoRNP) rRNA methylation complex > snoRNP scaffold component Nop58

Organism: Carpinus fangiana
Source: MapMan bin assignment (PLAZA 5.0)

Genes assigned to this bin (2):
- Cfa002871
- Cfa024470

Identifier: 17.1.1.2.1.5.3
Parent bin: Protein biosynthesis > ribosome biogenesis > rRNA biosynthesis > post-transcriptional rRNA modification > methylation > C/D small nucleolar ribonucleoprotein (snoRNP) rRNA methylation complex
